UMP biosynthesis via salvage pathway in Halomonas beimenensis

Class: Pyrimidine metabolism. Proteins placed by automatic annotation (unreviewed entries).

Sub-pathway: UMP from uracil
Step 1 of 1: uracil phosphoribosyltransferase (EC 2.4.2.9). Genes: upp (BEI_2022, A0A291P812)
  UMP + diphosphate = 5-phospho-alpha-D-ribose 1-diphosphate + uracil [RHEA:13017]
